MapMan bin: Coenzyme metabolism > iron-sulfur cluster assembly machinery > mitochondrial ISC system > export machinery > sulfhydryl oxidase (ERV1)
Species: Chlamydomonas reinhardtii
Database: MapMan bin assignment (PLAZA 5.0)
Identifier: 7.11.2.3.2
Parent bin: Coenzyme metabolism > iron-sulfur cluster assembly machinery > mitochondrial ISC system > export machinery

Genes assigned to this bin (2):
- CHLRE_03g173200v5 (uncharacterized protein)
- CHLRE_14g633000v5 (uncharacterized protein)
